Two-component system - Alkalihalobacillus sp. LMS39
KEGG pathway alkl02020
Organism: Alkalihalobacillus sp. LMS39 (Prokaryotes > Bacteria > Bacilli > Alkalihalobacillus)
Derived from the reference map by orthology, which does not show that the pathway is active here.
Class: Environmental Information Processing > Signal transduction

Two-component signal transduction systems enable bacteria to sense, respond, and adapt to changes in their environment or in their intracellular state. Each two-component system consists of a sensor protein-histidine kinase (HK) and a response regulator (RR). In the prototypical two-component pathway, the sensor HK phosphorylates its own conserved His residue in response to a signal(s) in the environment. Subsequently, the phosphoryl group of HK is transferred onto a specific Asp residue on the RR. The activated RR can then effect changes in cellular physiology, often by regulating gene expression. Two-component pathways thus often enable cells to sense and respond to stimuli by inducing changes in transcription.

## Interactions and regulation (reference wiring, genes placed by orthology)
Key: -> activation, -| inhibition, => induced expression, =| repressed expression, --- binding, -+- dissociation, ..> indirect effect, -/- lost interaction, ... state change.
Orthophosphate is linked to MM271_19825 [phoR] (relation type not given)
MM271_19825 [phoR] -> MM271_07310 [phoB1]/MM271_19830 [phoB1] (phosphorylation)
MM271_07695 [cssS] -> MM271_07690 [cssR] (phosphorylation)
MM271_22005 [degS] -> MM271_22000 [degU] (phosphorylation)
Bacitracin/Ramoplanin A2/Vancomycin is linked to MM271_07850 [liaS] (relation type not given)
MM271_07850 [liaS] -> MM271_07855 [liaR] (phosphorylation)
MM271_07855 [liaR] => MM271_07830 [liaI]; MM271_07835 [liaH]; MM271_07850 [liaS]; MM271_07855 [liaR]
MM271_04305 [desK] -> MM271_04310 [desR] (phosphorylation)
MM271_04310 [desR] => MM271_04300 [FAD6]
Oxygen is linked to MM271_14280 [resE] (relation type not given)
MM271_14280 [resE] -> MM271_14285 [resD] (phosphorylation)
MM271_14285 [resD] => MM271_17375 [COX15]
walK -> yycF (phosphorylation)
rpoN => MM271_19250 [pilA]
MM271_01040 [yxdK]/MM271_06060 [yxdK] -> MM271_06055 [yxdJ] (phosphorylation)
MM271_06055 [yxdJ] => MM271_01045 [yxdL]/MM271_06065 [yxdL]; MM271_01050 [yxdM]/MM271_06070 [yxdM]
the complex of MM271_11850 [cheA]/MM271_18980 [cheA] + MM271_00890 [mcp] group (MM271_00890 [mcp], MM271_02385 [mcp], MM271_03210 [mcp], MM271_03250 [mcp], MM271_03265 [mcp], MM271_03365 [mcp], MM271_04225 [mcp], MM271_04545 [mcp], MM271_05180 [mcp], MM271_07100 [mcp], MM271_09480 [mcp], MM271_13230 [mcp], MM271_14675 [mcp], MM271_15065 [mcp], MM271_15120 [mcp], MM271_15310 [mcp], MM271_18215 [mcp], MM271_18820 [mcp], MM271_20630 [mcp], MM271_22440 [mcp], MM271_22725 [mcp], MM271_23725 [mcp]) + MM271_18975 [cheW] -> MM271_07185 [cheY]/MM271_16595 [cheY]/MM271_18970 [cheY]; MM271_16550 [cheB]/MM271_03225 [cheBR]/MM271_15405 [cheBR]; MM271_13605 [cheV]/MM271_15410 [cheV] (phosphorylation)
MM271_16550 [cheB]/MM271_03225 [cheBR]/MM271_15405 [cheBR] -| MM271_00890 [mcp] group (demethylation)
MM271_11855 [cheR] group (MM271_11855 [cheR], MM271_13890 [cheR], MM271_03225 [cheBR], MM271_15405 [cheBR]) -> MM271_00890 [mcp] group (methylation)
MM271_03690 [vanSC] -> vanR (phosphorylation)
vanR => vanT; MM271_23195 [vanY]; vanG; MM271_03700 [vanXY]
MM271_12600 [arlS] -> MM271_12595 [arlR] (phosphorylation)
MM271_13075 [kinB]/MM271_19755 [kinB] -> MM271_22835 [spo0F] (phosphorylation)
MM271_22835 [spo0F] -> MM271_07905 [spo0B] (phosphorylation)
MM271_07905 [spo0B] -> spo0A (phosphorylation)
MM271_00885 [kinA]/MM271_11440 [kinA]/MM271_14725 [kinA] -> MM271_22835 [spo0F] (phosphorylation)
Succinate/Fumarate is linked to MM271_06265 [dctS] (relation type not given)
MM271_06265 [dctS] -> MM271_06270 [dctR] (phosphorylation)
dctP/MM271_15860 [dctP]/MM271_21035 [dctP] -> MM271_06265 [dctS]
MM271_17685 [lytS] -> MM271_17690 [lytT] (phosphorylation)
MM271_04685 [yesM]/MM271_06650 [yesM] -> MM271_04690 [yesN] group (MM271_04690 [yesN], MM271_05850 [yesN], MM271_06645 [yesN], MM271_07540 [yesN], MM271_15930 [yesN], MM271_20715 [yesN]) (phosphorylation)
flgM -| MM271_16530 [fliA]

## Genes
MM271_19825: ATP-binding protein [K07636; EC 2.7.13.3]
MM271_07310: response regulator transcription factor [K07658]
MM271_19830: response regulator transcription factor [K07658]
MM271_19090: PstS family phosphate ABC transporter substrate-binding protein [K02040]
MM271_07695: HAMP domain-containing histidine kinase [K07650; EC 2.7.13.3]
MM271_07690: response regulator transcription factor [K07770]
MM271_10370: flagellin [K02406]
MM271_21935: flagellinolysin [K02406]
MM271_21940: flagellin [K02406]
MM271_16530: FliA/WhiG family RNA polymerase sigma factor [K02405]
motP (MM271_20115): flagellar motor protein MotP [K02556]
motA (MM271_20795): flagellar motor stator protein MotA [K02556]
MM271_11390: tripartite tricarboxylate transporter permease [K07793]
MM271_11400: tripartite tricarboxylate transporter substrate binding protein [K07795]
MM271_14280: ATP-binding protein [K07651; EC 2.7.13.3]
MM271_14285: response regulator transcription factor [K07775]
MM271_17375: heme A synthase [K02259; EC 1.17.99.9]
walK (MM271_23585): cell wall metabolism sensor histidine kinase WalK [K07652; EC 2.7.13.3]
yycF (MM271_23590): response regulator YycF [K07668]
dnaA (MM271_00005): chromosomal replication initiator protein DnaA [K02313]
MM271_03240: ABC transporter permease [K11632]
MM271_01040: HAMP domain-containing histidine kinase [K11633; EC 2.7.13.3]
MM271_06060: sensor histidine kinase [K11633; EC 2.7.13.3]
MM271_06055: response regulator transcription factor [K11634]
MM271_01045: ABC transporter ATP-binding protein [K11635]
MM271_06065: ABC transporter ATP-binding protein [K11635]
MM271_01050: FtsX-like permease family protein [K11636]
MM271_06070: ABC transporter permease [K11636]
MM271_03690: HAMP domain-containing histidine kinase [K18350; EC 2.7.13.3]
vanR (MM271_03685): VanR-ABDEGLN family response regulator transcription factor [K18349]
MM271_23195: D-alanyl-D-alanine carboxypeptidase family protein [K07260; EC 3.4.17.14]
vanG (MM271_03695): D-alanine--D-serine ligase VanG [K18856; EC 6.3.2.35]
MM271_03700: M15 family metallopeptidase [K18866; EC 3.4.13.22, 3.4.17.14]
vanT (MM271_03705): serine racemase VanT catalytic subunit [K18348; EC 5.1.1.18, 5.1.1.1]
MM271_12600: HAMP domain-containing histidine kinase [K18940; EC 2.7.13.3]
MM271_12595: response regulator transcription factor [K18941]
MM271_00885: ATP-binding protein [K02491; EC 2.7.13.3]
MM271_11440: ATP-binding protein [K02491; EC 2.7.13.3]
MM271_14725: PAS domain S-box protein [K02491; EC 2.7.13.3]
MM271_13075: HAMP domain-containing histidine kinase [K07697; EC 2.7.13.3]
MM271_19755: HAMP domain-containing histidine kinase [K07697; EC 2.7.13.3]
MM271_13350: kinase-associated lipoprotein B [K06347]
MM271_22835: response regulator [K02490]
MM271_07905: sporulation initiation phosphotransferase B [K06375; EC 2.7.-.-]
spo0A (MM271_10190): sporulation transcription factor Spo0A [K07699]
MM271_06265: sensor histidine kinase [K11691; EC 2.7.13.3]
MM271_06270: response regulator [K11692]
MM271_19890: NAD-dependent malic enzyme [K00027; EC 1.1.1.38]
MM271_17685: sensor histidine kinase [K07704; EC 2.7.13.3]
MM271_17690: LytTR family DNA-binding domain-containing protein [K07705]
MM271_07360: OFA family MFS transporter [K08177]
csrA (MM271_21945): carbon storage regulator CsrA [K03563]
MM271_22005: histidine kinase [K07777; EC 2.7.13.3]
MM271_22000: response regulator transcription factor [K07692]
MM271_04305: sensor histidine kinase [K07778; EC 2.7.13.3]
MM271_04310: response regulator transcription factor [K07693]
MM271_04300: fatty acid desaturase [K10255; EC 1.14.19.23, 1.14.19.45]
MM271_07850: sensor histidine kinase [K11617; EC 2.7.13.3]
MM271_07855: response regulator transcription factor [K11618]
MM271_07830: hypothetical protein [K11619]
MM271_07835: PspA/IM30 family protein [K11620]
liaF (MM271_07845): cell wall-active antibiotics response protein LiaF [K11622]
MM271_13425: hypothetical protein [K02651]
MM271_13445: AAA family ATPase [K02282]
MM271_13440: CpaF family protein [K02283; EC 7.4.2.8]
MM271_13435: type II secretion system F family protein [K12510]
MM271_13430: type II secretion system F family protein [K12511]
glnA (MM271_16190): type I glutamate--ammonia ligase [K01915; EC 6.3.1.2]
glnA (MM271_23105): type I glutamate--ammonia ligase [K01915; EC 6.3.1.2]
MM271_08615: thiolase family protein [K00626; EC 2.3.1.9]
MM271_17980: acetyl-CoA C-acetyltransferase [K00626; EC 2.3.1.9]
MM271_22880: acetyl-CoA C-acetyltransferase [K00626; EC 2.3.1.9]
rpoN (MM271_21590): RNA polymerase factor sigma-54 [K03092]
MM271_19250: prepilin-type N-terminal cleavage/methylation domain-containing protein [K02650]
MM271_11855: protein-glutamate O-methyltransferase CheR [K00575; EC 2.1.1.80]
MM271_13890: protein-glutamate O-methyltransferase CheR [K00575; EC 2.1.1.80]
MM271_03225: PAS domain-containing protein [K13924; EC 2.1.1.80, 3.1.1.61]
MM271_15405: PAS domain-containing protein [K13924; EC 2.1.1.80, 3.1.1.61]
MM271_00890: methyl-accepting chemotaxis protein [K03406]
MM271_02385: methyl-accepting chemotaxis protein [K03406]
MM271_03210: methyl-accepting chemotaxis protein [K03406]
MM271_03250: methyl-accepting chemotaxis protein [K03406]
MM271_03265: methyl-accepting chemotaxis protein [K03406]
MM271_03365: methyl-accepting chemotaxis protein [K03406]
MM271_04225: HAMP domain-containing methyl-accepting chemotaxis protein [K03406]
MM271_04545: methyl-accepting chemotaxis protein [K03406]
MM271_05180: methyl-accepting chemotaxis protein [K03406]
MM271_07100: methyl-accepting chemotaxis protein [K03406]
MM271_09480: methyl-accepting chemotaxis protein [K03406]
MM271_13230: methyl-accepting chemotaxis protein [K03406]
MM271_14675: methyl-accepting chemotaxis protein [K03406]
MM271_15065: methyl-accepting chemotaxis protein [K03406]
MM271_15120: methyl-accepting chemotaxis protein [K03406]
MM271_15310: methyl-accepting chemotaxis protein [K03406]
MM271_18215: methyl-accepting chemotaxis protein [K03406]
MM271_18820: methyl-accepting chemotaxis protein [K03406]
MM271_20630: methyl-accepting chemotaxis protein [K03406]
MM271_22440: methyl-accepting chemotaxis protein [K03406]
MM271_22725: methyl-accepting chemotaxis protein [K03406]
MM271_23725: methyl-accepting chemotaxis protein [K03406]
MM271_18975: chemotaxis protein CheW [K03408]
MM271_11850: response regulator [K03407; EC 2.7.13.3]
MM271_18980: chemotaxis protein CheA [K03407; EC 2.7.13.3]
MM271_07185: response regulator [K03413]
MM271_16595: response regulator [K03413]
MM271_18970: response regulator [K03413]
MM271_16550: chemotaxis response regulator protein-glutamate methylesterase [K03412; EC 3.1.1.61, 3.5.1.44]
MM271_13605: chemotaxis protein [K03415]
MM271_15410: chemotaxis protein [K03415]
dctP (MM271_04380): TRAP transporter substrate-binding protein DctP [K11688]
MM271_15860: TRAP transporter substrate-binding protein [K11688]
MM271_21035: DctP family TRAP transporter solute-binding subunit [K11688]
MM271_04385: TRAP transporter small permease [K11689]
MM271_15855: TRAP transporter small permease [K11689]
MM271_21045: TRAP transporter small permease [K11689]
MM271_04390: TRAP transporter large permease [K11690]
MM271_15850: TRAP transporter large permease [K11690]
MM271_21040: TRAP transporter large permease [K11690]
glsA (MM271_17395): glutaminase A [K01425; EC 3.5.1.2]
MM271_04685: sensor histidine kinase [K07718; EC 2.7.13.3]
MM271_06650: sensor histidine kinase [K07718; EC 2.7.13.3]
MM271_04690: response regulator transcription factor [K07720]
MM271_05850: response regulator [K07720]
MM271_06645: response regulator transcription factor [K07720]
MM271_07540: response regulator [K07720]
MM271_15930: response regulator [K07720]
MM271_20715: response regulator [K07720]
MM271_02570: cytochrome ubiquinol oxidase subunit I [K00425; EC 7.1.1.7]
MM271_02905: cytochrome ubiquinol oxidase subunit I [K00425; EC 7.1.1.7]
MM271_15265: cytochrome ubiquinol oxidase subunit I [K00425; EC 7.1.1.7]
MM271_02575: cytochrome d ubiquinol oxidase subunit II [K00426; EC 7.1.1.7]
MM271_02900: cytochrome d ubiquinol oxidase subunit II [K00426; EC 7.1.1.7]
MM271_15260: cytochrome d ubiquinol oxidase subunit II [K00426; EC 7.1.1.7]
MM271_10740: low molecular weight phosphotyrosine protein phosphatase [K25307; EC 3.1.3.48]
wecB (MM271_02340): UDP-N-acetylglucosamine 2-epimerase (non-hydrolyzing) [K01791; EC 5.1.3.14]
wecB (MM271_16025): UDP-N-acetylglucosamine 2-epimerase (non-hydrolyzing) [K01791; EC 5.1.3.14]
flgM (MM271_21975): flagellar biosynthesis anti-sigma factor FlgM [K02398]

## Modules complete in this genome
Vancomycin resistance, D-Ala-D-Ser type (M00652)
